# Redox homeostasis > ascorbate-based redox regulation > ascorbate metabolism > L-galactose biosynthesis pathway > L-galactono-1,4-lactone dehydrogenase (GLDH)

Organism: Populus trichocarpa
Source: MapMan bin assignment (PLAZA 5.0)

Genes assigned to this bin (2):
- LOC7464114 (L-galactono-1,4-lactone dehydrogenase, mitochondrial)
- LOC7496097 (L-galactono-1,4-lactone dehydrogenase, mitochondrial)

Identifier: 10.5.6.1.8
Parent bin: Redox homeostasis > ascorbate-based redox regulation > ascorbate metabolism > L-galactose biosynthesis pathway
